Pathway: Vitamin B6 metabolism - Vibrio rotiferianus
KEGG pathway vro00750
Organism: Vibrio rotiferianus (Prokaryotes > Bacteria > other Gammaproteobacteria > Vibrio)
Projected from a reference pathway through KEGG orthologs, so not all of it need apply to this organism.
Class: Metabolism > Metabolism of cofactors and vitamins

Pyridoxal phosphate biosynthesis, erythrose-4P => pyridoxal-P (module M00124, complete in this genome):
Step 1: D-Erythrose 4-phosphate <=> 4-Phospho-D-erythronate. D-Erythrose 4-phosphate + NAD+ + H2O <=> 4-Phospho-D-erythronate + NADH + H+ (R01825, EC 1.2.1.72). Catalysed by D-erythrose 4-phosphate dehydrogenase: BSZ04_10465.
Step 2: 4-Phospho-D-erythronate <=> 2-Oxo-3-hydroxy-4-phosphobutanoate. 4-Phospho-D-erythronate + NAD+ <=> 2-Oxo-3-hydroxy-4-phosphobutanoate + NADH + H+ (R04210, EC 1.1.1.290). Catalysed by erythronate-4-phosphate dehydrogenase: BSZ04_12555.
Step 3: 2-Oxo-3-hydroxy-4-phosphobutanoate <=> O-Phospho-4-hydroxy-L-threonine. O-Phospho-4-hydroxy-L-threonine + 2-Oxoglutarate <=> 2-Oxo-3-hydroxy-4-phosphobutanoate + L-Glutamate (R05085, EC 2.6.1.52). Catalysed by phosphoserine aminotransferase: BSZ04_14055.
Step 4: O-Phospho-4-hydroxy-L-threonine => 2-Amino-3-oxo-4-phosphonooxybutyrate. O-Phospho-4-hydroxy-L-threonine + NAD+ <=> 2-Amino-3-oxo-4-phosphonooxybutyrate + NADH + H+ (R05681, EC 1.1.1.262). Catalysed by 4-hydroxythreonine-4-phosphate dehydrogenase: BSZ04_21590.
Step 5: 2-Amino-3-oxo-4-phosphonooxybutyrate => 3-Amino-2-oxopropyl phosphate. 2-Amino-3-oxo-4-phosphonooxybutyrate <=> 3-Amino-2-oxopropyl phosphate + CO2 (R07406, EC 1.1.1.262). Catalysed by 4-hydroxythreonine-4-phosphate dehydrogenase: BSZ04_21590.
Step 6: 3-Amino-2-oxopropyl phosphate => Pyridoxine phosphate. 3-Amino-2-oxopropyl phosphate + 1-Deoxy-D-xylulose 5-phosphate <=> Pyridoxine phosphate + Orthophosphate + 2 H2O (R05838, EC 2.6.99.2). Catalysed by pyridoxine 5-phosphate synthase: BSZ04_10620.
Step 7: Pyridoxine phosphate => Pyridoxal phosphate. Pyridoxine phosphate + Oxygen <=> Hydrogen peroxide + Pyridoxal phosphate (R00278, EC 1.4.3.5). Catalysed by pyridoxamine 5'-phosphate oxidase: BSZ04_03945.

Further reactions:
* O-Phospho-4-hydroxy-L-threonine => 4-Hydroxy-L-threonine. O-Phospho-4-hydroxy-L-threonine + H2O <=> 4-Hydroxy-L-threonine + Orthophosphate (R05086, EC 4.2.3.1). Catalysed by threonine synthase: BSZ04_21010.
* Pyridoxal => Pyridoxal phosphate. ATP + Pyridoxal <=> ADP + Pyridoxal phosphate (R00174, EC 2.7.1.35). Catalysed by pyridoxine kinase: BSZ04_03440.
* Pyridoxal phosphate => Pyridoxal. Pyridoxal phosphate + H2O <=> Pyridoxal + Orthophosphate (R00173, EC 3.1.3.74). Catalysed by sugar-phosphatase / pyridoxal phosphatase: BSZ04_23910.
* Pyridoxine <=> Pyridoxal. Pyridoxine + Oxygen <=> Pyridoxal + Hydrogen peroxide (R01711, EC 1.4.3.5). Catalysed by pyridoxamine 5'-phosphate oxidase: BSZ04_03945.
* Pyridoxine => Pyridoxine phosphate. ATP + Pyridoxine <=> ADP + Pyridoxine phosphate (R01909, EC 2.7.1.35). Catalysed by pyridoxine kinase: BSZ04_03440.
* Pyridoxine phosphate => Pyridoxine. Pyridoxine + Orthophosphate <=> Pyridoxine phosphate + H2O (R01911, EC 3.1.3.74). Catalysed by sugar-phosphatase / pyridoxal phosphatase: BSZ04_23910.
* Pyridoxamine phosphate => Pyridoxal phosphate. Pyridoxamine phosphate + H2O + Oxygen <=> Pyridoxal phosphate + Ammonia + Hydrogen peroxide (R00277, EC 1.4.3.5). Catalysed by pyridoxamine 5'-phosphate oxidase: BSZ04_03945.
* Pyridoxamine <=> Pyridoxal. Pyridoxamine + H2O + Oxygen <=> Pyridoxal + Ammonia + Hydrogen peroxide (R01710, EC 1.4.3.5). Catalysed by pyridoxamine 5'-phosphate oxidase: BSZ04_03945.
* Pyridoxamine => Pyridoxamine phosphate. ATP + Pyridoxamine <=> ADP + Pyridoxamine phosphate (R02493, EC 2.7.1.35). Catalysed by pyridoxine kinase: BSZ04_03440.

Modules complete in this genome:
* Pyridoxal phosphate biosynthesis, erythrose-4P => pyridoxal-P (M00124)
